Organism: Peptoniphilus indolicus ATCC 29427. Proteins placed by automatic annotation (unreviewed entries).

Sub-pathway: carbamoyl phosphate from L-arginine
Step 1 of 2: arginine deiminase (EC 3.5.3.6). Genes: arcA (HMPREF9129_2122, G4D6U2)
  L-arginine + H2O = L-citrulline + NH4(+) [RHEA:19597]

Pathway: L-arginine degradation via ADI pathway (amino-acid degradation) in Peptoniphilus indolicus ATCC 29427.
